Auxin signalling

Organism: Panicum hallii var. hallii ("HAL2")
Source: Plant Reactome R-PHH-5608118; GO: auxin-activated signaling pathway (GO:0009734)

Inferred computationally, by protein orthology, from the curated rice pathway; names of forms and residue numbers follow that pathway's proteins.

Parent pathway: Hormone signaling, transport, and metabolism; Regulation of seed size

Steps (the source gives no order; links and order are inferred where one step's product is used by another):

1. IAA/ABP1
IAA + GQ55_3G423200 -> IAA/ABP1
Location: plasma membrane
Where:
  IAA = indole-3-acetic acid
  IAA/ABP1 = complex of GQ55_3G423200, IAA
Leads to: step 2

2. IAA/ABP1/SKU5_CBP1
IAA/ABP1 + SKU5_CBP1 -> IAA/ABP1/SKU5_CBP1
Location: plasma membrane
Where:
  SKU5_CBP1 = any of GQ55_9G189100, GQ55_4G368800, GQ55_6G037200
  IAA/ABP1/SKU5_CBP1 = complex of IAA/ABP1, SKU5_CBP1
Leads to: step 3

3. IAA/ABP release
IAA/ABP1/SKU5_CBP1 [plasma membrane] -> IAA/ABP1 [cytosol]
Leads to: step 5

4. Clathrin-mediated endocytosis of PIN protein
PIN [plasma membrane] -> PIN protein [endosome]
Where:
  PIN = any of GQ55_1G374600, Homologues of PIN 1b (LOC_OS11G04190), GQ55_4G279700, GQ55_5G227400, Homologues of PIN 9/5 (LOC_OS01G58860), GQ55_3G159800
  Homologues of PIN 1b (LOC_OS11G04190) = any of GQ55_3G020600, GQ55_8G022300
  Homologues of PIN 9/5 (LOC_OS01G58860) = any of GQ55_5G124100, GQ55_8G075100
  PIN protein = any of GQ55_1G374600, Homologues of PIN 1b (LOC_OS11G04190), GQ55_4G279700, GQ55_5G227400, Homologues of PIN 9/5 (LOC_OS01G58860), GQ55_3G159800
Leads to: step 5

5. IAA efflux
IAA/ABP1 [cytosol] + PIN protein [endosome] -> GQ55_3G423200 [cytosol] + PIN/IAA [cytosol]
Where:
  PIN/IAA = complex of PIN protein, IAA
Leads to: step 6

6. IAA efflux into nucleus
PIN/IAA [cytosol] -> IAA [nucleoplasm]
Leads to: step 7

7. TIRI-IAA-AUX/IAA interaction (Auxin binds TIR1 and Aux/IAA)
IAA + AUX/IAA protein + TIR1/AFB like -> TIR1-IAA-AUX/IAA complex
Location: nucleoplasm
Where:
  AUX/IAA protein = any of GQ55_6G008300, GQ55_4G227700, GQ55_4G326300, GQ55_1G438100, GQ55_9G155000, GQ55_9G089800, GQ55_3G070600, GQ55_3G197700, GQ55_3G173800, GQ55_5G509600, GQ55_3G463500, GQ55_5G405500, GQ55_5G207500, GQ55_1G092800, GQ55_1G427800
  TIR1/AFB like = any of GQ55_9G585500, GQ55_3G113500, GQ55_8G183500, GQ55_7G120400, GQ55_1G397100
  TIR1-IAA-AUX/IAA complex = complex of AUX/IAA protein, TIR1/AFB like, IAA
Leads to: step 8

8. Ubiquitination and degradation of AUX/IAA
Inputs: TIR1-IAA-AUX/IAA complex
Location: nucleoplasm

9. ARF inactivation by AUX/IAA
ARF + AUX/IAA protein -> AUX/IAA-ARF complex
Location: nucleoplasm
Where:
  ARF = any of GQ55_8G187600, GQ55_9G210900, GQ55_4G038200, GQ55_4G045900, GQ55_4G307200, GQ55_3G171100, GQ55_3G203800, GQ55_7G342900, GQ55_7G327100, GQ55_7G319600, GQ55_5G156000, GQ55_5G211100, GQ55_5G032100, GQ55_3G405600, GQ55_1G264300, GQ55_7G150900
  AUX/IAA-ARF complex = complex of ARF, AUX/IAA protein

10. ROP activation
ROP6 like-GDP -> ROP6 like-GTP
Location: cytosol
Activated by: GQ55_9G490800
Where:
  ROP6 like-GDP = any of ROP-GDP (LOC_Os02g02840-GDP), ROP-GDP (LOC_Os02g58730-GDP)
  ROP-GDP (LOC_Os02g02840-GDP) = complex of GQ55_1G014400, GDP
  ROP-GDP (LOC_Os02g58730-GDP) = complex of GQ55_1G452100, GDP
  ROP6 like-GTP = any of ROP-GTP (LOC_Os02g02840-GTP), ROP-GTP (LOC_Os02g58730-GTP)
  ROP-GTP (LOC_Os02g02840-GTP) = complex of GQ55_1G014400, GTP
  ROP-GTP (LOC_Os02g58730-GTP) = complex of GQ55_1G452100, GTP

Genes (51): GQ55_1G014400, GQ55_1G092800, GQ55_1G264300, GQ55_1G374600, GQ55_1G397100, GQ55_1G427800, GQ55_1G438100, GQ55_1G452100, GQ55_3G020600, GQ55_3G070600, GQ55_3G113500, GQ55_3G159800, GQ55_3G171100, GQ55_3G173800, GQ55_3G197700, GQ55_3G203800, GQ55_3G405600, GQ55_3G423200, GQ55_3G463500, GQ55_4G038200, GQ55_4G045900, GQ55_4G227700, GQ55_4G279700, GQ55_4G307200, GQ55_4G326300, GQ55_4G368800, GQ55_5G032100, GQ55_5G124100, GQ55_5G156000, GQ55_5G207500, GQ55_5G211100, GQ55_5G227400, GQ55_5G405500, GQ55_5G509600, GQ55_6G008300, GQ55_6G037200, GQ55_7G120400, GQ55_7G150900, GQ55_7G319600, GQ55_7G327100, GQ55_7G342900, GQ55_8G022300, GQ55_8G075100, GQ55_8G183500, GQ55_8G187600, GQ55_9G089800, GQ55_9G155000, GQ55_9G189100, GQ55_9G210900, GQ55_9G490800, GQ55_9G585500